MapMan bin: Solute transport > carrier-mediated transport > BART superfamily > AEC family > auxin transporter (PILS)
Species: Chlamydomonas reinhardtii
Database: MapMan bin assignment (PLAZA 5.0)
Identifier: 24.2.5.2.2
Parent bin: Solute transport > carrier-mediated transport > BART superfamily > AEC family

Genes assigned to this bin (2):
- CHLRE_16g680200v5 (uncharacterized protein)
- CHLRE_13g564850v5 (uncharacterized protein)
